A KEGG organism pathway
Organism: Psychrobacillus glaciei (Prokaryotes > Bacteria > Bacilli > Psychrobacillus)
Projected from a reference pathway through KEGG orthologs, so not all of it need apply to this organism.

[Reaction sequence 1]
1) D-Fructose 6-phosphate + D-Glyceraldehyde 3-phosphate <=> D-Erythrose 4-phosphate + D-Xylulose 5-phosphate (R01067, EC 2.2.1.1). Catalysed by transketolase: tkt (PB01_07220).
2) D-Erythrose 4-phosphate + D-Fructose 6-phosphate <=> Sedoheptulose 7-phosphate + D-Glyceraldehyde 3-phosphate. Sedoheptulose 7-phosphate + D-Glyceraldehyde 3-phosphate <=> D-Erythrose 4-phosphate + D-Fructose 6-phosphate (R08575, EC 2.2.1.2). Catalysed by transaldolase: fsa (PB01_03305).
3) Sedoheptulose 7-phosphate + D-Glyceraldehyde 3-phosphate <=> D-Ribose 5-phosphate + D-Xylulose 5-phosphate (R01641, EC 2.2.1.1). Catalysed by transketolase: tkt.
4) D-Xylulose 5-phosphate <=> D-Ribulose 5-phosphate. D-Ribulose 5-phosphate <=> D-Xylulose 5-phosphate (R01529, EC 5.1.3.1). Catalysed by ribulose-phosphate 3-epimerase: PB01_06435.
5) D-Ribulose 5-phosphate <=> D-Ribose 5-phosphate. D-Ribose 5-phosphate <=> D-Ribulose 5-phosphate (R01056, EC 5.3.1.6). Catalysed by ribose 5-phosphate isomerase B: rpiB (PB01_03370).

[Reaction sequence 2 (genes listed for only part of it)]
1) beta-D-Glucose 6-phosphate => D-Glucono-1,5-lactone 6-phosphate. Reaction R02736 or R10907. No gene is listed for this step.
2) D-Glucono-1,5-lactone 6-phosphate => 6-Phospho-D-gluconate. Reaction R02035. No gene is listed for this step.
3) 6-Phospho-D-gluconate => D-Ribulose 5-phosphate. Reaction R01528 or R10221. No gene is listed for this step.
4) D-Ribulose 5-phosphate <=> D-Xylulose 5-phosphate. Reaction R01529 (PB01_06435), as in step 4 of reaction sequence 1.
5) From the product of step 3: D-Ribulose 5-phosphate <=> D-Ribose 5-phosphate. Reaction R01056 (rpiB), as in step 5 of reaction sequence 1.
6) D-Ribose 5-phosphate + D-Xylulose 5-phosphate <=> Sedoheptulose 7-phosphate + D-Glyceraldehyde 3-phosphate. Reaction R01641 (tkt), as in step 3 of reaction sequence 1.
7) Sedoheptulose 7-phosphate + D-Glyceraldehyde 3-phosphate <=> D-Erythrose 4-phosphate + D-Fructose 6-phosphate. Reaction R08575 (fsa), as in step 2 of reaction sequence 1.
8) D-Erythrose 4-phosphate + D-Xylulose 5-phosphate <=> D-Fructose 6-phosphate + D-Glyceraldehyde 3-phosphate. Reaction R01067 (tkt), as in step 1 of reaction sequence 1.
9) D-Fructose 6-phosphate <=> alpha-D-Glucose 6-phosphate. alpha-D-Glucose 6-phosphate <=> D-Fructose 6-phosphate (R13199, EC 5.3.1.9). Catalysed by glucose-6-phosphate isomerase: PB01_18950.
10) alpha-D-Glucose 6-phosphate <=> beta-D-Glucose 6-phosphate (R02739, EC 5.3.1.9). Catalysed by glucose-6-phosphate isomerase: PB01_18950.

[Reaction sequence 3 (genes listed for only part of it)]
1) D-Ribulose 5-phosphate + Formaldehyde <=> D-arabino-Hex-3-ulose 6-phosphate. Reaction R05338. No gene is listed for this step.
2) D-arabino-Hex-3-ulose 6-phosphate <=> D-Fructose 6-phosphate. Reaction R05339. No gene is listed for this step.
3) D-Fructose 6-phosphate => D-Fructose 1,6-bisphosphate. ATP + D-Fructose 6-phosphate <=> ADP + D-Fructose 1,6-bisphosphate (R00756, EC 2.7.1.11). Catalysed by 6-phosphofructokinase 1: pfkA (PB01_13050).
4) D-Fructose 1,6-bisphosphate <=> D-Glyceraldehyde 3-phosphate. D-Fructose 1,6-bisphosphate <=> Glycerone phosphate + D-Glyceraldehyde 3-phosphate (R01068, EC 4.1.2.13). Catalysed by fructose-bisphosphate aldolase, class II: PB01_03300.

[Further reactions]
D-Ribose 5-phosphate <=> 5-Phospho-alpha-D-ribose 1-diphosphate. ATP + D-Ribose 5-phosphate <=> AMP + 5-Phospho-alpha-D-ribose 1-diphosphate (R01049, EC 2.7.6.1). Catalysed by ribose-phosphate pyrophosphokinase: PB01_00280.
D-Fructose 1,6-bisphosphate => D-Fructose 6-phosphate. D-Fructose 1,6-bisphosphate + H2O <=> D-Fructose 6-phosphate + Orthophosphate (R00762, EC 3.1.3.11). Catalysed by fructose-1,6-bisphosphatase II: glpX (PB01_03315).
alpha-D-Glucose 6-phosphate <=> beta-D-Fructose 6-phosphate (R02740, EC 5.3.1.9). Catalysed by glucose-6-phosphate isomerase: PB01_18950.
D-Gluconic acid => 2-Keto-D-gluconic acid. D-Gluconic acid + FAD <=> 2-Keto-D-gluconic acid + FADH2 (R01741, EC 1.1.99.3). Catalysed by gluconate 2-dehydrogenase alpha chain: PB01_06035; gluconate 2-dehydrogenase gamma chain: PB01_06030.
D-Ribose <=> D-Ribose 5-phosphate. ATP + D-Ribose <=> ADP + D-Ribose 5-phosphate (R01051, EC 2.7.1.15). Catalysed by ribokinase: PB01_01465, rbsK (PB01_18695), rbsK (PB01_04025).
alpha-D-Ribose 1-phosphate <=> D-Ribose 5-phosphate (R01057, EC 5.4.2.2, 5.4.2.7). Catalysed by phosphoglucomutase: PB01_15630; phosphopentomutase: deoB (PB01_07315).
2-Deoxy-D-ribose 1-phosphate <=> 2-Deoxy-D-ribose 5-phosphate (R02749, EC 5.4.2.7). Catalysed by phosphopentomutase: deoB.
2-Deoxy-D-ribose 5-phosphate <=> D-Glyceraldehyde 3-phosphate. 2-Deoxy-D-ribose 5-phosphate <=> D-Glyceraldehyde 3-phosphate + Acetaldehyde (R01066, EC 4.1.2.4). Catalysed by deoxyribose-phosphate aldolase: deoC (PB01_11960).
Deoxyribose <=> 2-Deoxy-D-ribose 5-phosphate. 2-Deoxy-D-ribose 5-phosphate + ADP <=> Deoxyribose + ATP (R02750, EC 2.7.1.15). Catalysed by ribokinase: PB01_01465, rbsK.

Name of this pathway: Pentose phosphate pathway - Psychrobacillus glaciei
KEGG pathway psyo00030
Class: Metabolism > Carbohydrate metabolism

[Modules complete in this genome]
PRPP biosynthesis, ribose-5P => PRPP (M00005)
Pentose phosphate pathway, non-oxidative phase, fructose-6P => ribose-5P (M00007)
